Calvin cycle in Nostoc piscinale CENA21

Class: Carbohydrate biosynthesis. Proteins placed by automatic annotation (unreviewed entries).

Member: fructose-bisphosphatase (EC 3.1.3.11); sedoheptulose-bisphosphatase (EC 3.1.3.37). Genes: ACX27_01205 (A0A0M5MHL4)
  beta-D-fructose 1,6-bisphosphate + H2O = beta-D-fructose 6-phosphate + phosphate [RHEA:11064]
  D-sedoheptulose 1,7-bisphosphate + H2O = D-sedoheptulose 7-phosphate + phosphate [RHEA:17461]
